Organism: Solanum lycopersicum
Source: MapMan bin assignment (PLAZA 5.0)

Genes assigned to this bin (1):
- Solyc04g012170.4

MapMan bin: Protein modification > phosphorylation > protein kinase (VPS15)
Identifier: 18.4.18
Parent bin: Protein modification > phosphorylation
